Pathway: Riboflavin metabolism - Leishmania martiniquensis
KEGG pathway lmat00740
Organism: Leishmania martiniquensis (Eukaryotes > Protists > Euglenozoa > Kinetoplasts)
The steps and any description are KEGG's general ones. This genome's genes are matched to them by orthology.
Class: Metabolism > Metabolism of cofactors and vitamins

Reactions:
Riboflavin => FMN. ATP + Riboflavin <=> ADP + FMN (R00549, EC 2.7.1.26). Catalysed by riboflavin kinase: LSCM1_01075 (92511213).
FMN => FAD. ATP + FMN <=> Diphosphate + FAD (R00161, EC 2.7.7.2). Catalysed by FAD synthetase: LSCM1_03038 (92513103).
